Carbohydrate-active enzymes of one genome, by CAZy family (locus or protein name [GenBank protein]).
Glycoside Hydrolases (GH) in 24 proteins; GlycosylTransferases (GT) in 46 proteins; Carbohydrate Esterases (CE) in 2 proteins; Carbohydrate-Binding Modules (CBM) in 2 proteins

GH3
  LOE15_07300 (NagZ) [UFF23892.1]
GH8
  LOE15_01635 [UFF22808.1]
GH13
  LOE15_01855 [UFF22850.1]
GH23
  LOE15_04260 [UFF23317.1]
  LOE15_16105 [UFF21917.1]
  LOE15_22595 [UFF25128.1]
  LOE15_09870 [UFF20743.1]
  LOE15_10520 [UFF20862.1]
  LOE15_22615 [UFF25109.1]
  LOE15_11700 [UFF21083.1]
GH24
  LOE15_08865 [UFF24187.1]
  LOE15_06950 (fragment) [UFF24312.1]
  LOE15_09480 [UFF20670.1]
GH25
  LOE15_02610 [UFF22996.1]
GH39
  LOE15_00970 [UFF22683.1]
GH102
  LOE15_18275 [UFF22330.1]
GH103
  LOE15_10650 [UFF20885.1]
  LOE15_15390 [UFF21783.1]
  LOE15_17920 [UFF22260.1]
  LOE15_01180 [UFF22725.1]
GH105
  LOE15_20045 [UFF24480.1]
GH108
  LOE15_06295 [UFF23704.1]
GH186
  LOE15_03490 [UFF23167.1]
GHnc
  LOE15_17150 [UFF22110.1]
GT1
  LOE15_02000 [UFF22878.1]
  LOE15_02020 [UFF24287.1]
GT2
  LOE15_11535 [UFF21052.1]
  LOE15_02925 [UFF23057.1]
  LOE15_03485 (MdoH) [UFF23166.1]
  LOE15_18910 [UFF22449.1]
  LOE15_02920 [UFF23056.1]
  LOE15_12710 [UFF21273.1]
  LOE15_04515 [UFF23367.1]
  LOE15_01625 [UFF22806.1]
GT4
  LOE15_00910 [UFF22671.1]
  LOE15_18925 [UFF22452.1]
  LOE15_02015 [UFF22880.1]
  LOE15_19145 [UFF22494.1]
  LOE15_10065 [UFF20776.1]
  LOE15_05760 [UFF23600.1]
  LOE15_11430 [UFF21033.1]
  LOE15_22740 [UFF24992.1]
  LOE15_02930 [UFF23058.1]
  LOE15_00945 (fragment) [UFF22678.1]
  LOE15_02010 (fragment) [UFF24286.1]
GT11
  LOE15_17075 [UFF22095.1]
GT14
  LOE15_16335 [UFF21961.1]
  LOE15_18935 [UFF22453.1]
GT19
  LOE15_09780 (LpxB) [UFF20727.1]
GT25
  LOE15_09960 [UFF20757.1]
  LOE15_17060 [UFF22092.1]
GT26
  LOE15_02890 [UFF23050.1]
GT28
  LOE15_05515 [UFF23555.1]
GT30
  LOE15_05765 [UFF23601.1]
  LOE15_17295 [UFF22139.1]
GT32
  LOE15_00330 [UFF22569.1]
  LOE15_12900 [UFF21310.1]
GT51
  LOE15_07090 [UFF23852.1]
  LOE15_16295 [UFF21954.1]
  LOE15_17720 (PbpC) [UFF22223.1]
  LOE15_19060 (MtgA) [UFF22477.1]
GT81
  LOE15_01130 [UFF22715.1]
GT107+GT107
  LOE15_14310 [UFF21578.1]
GT119
  LOE15_01355 (RodA) [UFF22759.1]
  LOE15_05510 (FtsW) [UFF23554.1]
GTnc
  LOE15_06225 [UFF23690.1]
  LOE15_06215 [UFF23688.1]
  LOE15_13605 [UFF21442.1]
  LOE15_09955 [UFF20756.1]
  LOE15_00915 [UFF22672.1]
CE4
  LOE15_23195 (PuuE) [UFF25206.1]
CE11
  LOE15_05565 (LpxC) [UFF23564.1]
CBM50
  LOE15_10820 [UFF20918.1]
CBM50+CBM50
  LOE15_06115 [UFF23669.1]

Together, these records describe Pseudosulfitobacter pseudonitzschiae SC1-29.